D-Amino acid metabolism - Thermomonas brevis
KEGG pathway tbv00470
Organism: Thermomonas brevis (Prokaryotes > Bacteria > other Gammaproteobacteria > Thermomonas)
The steps and any description are KEGG's general ones. This genome's genes are matched to them by orthology.
Class: Metabolism > Metabolism of other amino acids

[Hydroxyproline degradation, trans-4-hydroxy-L-proline => 2-oxoglutarate (module M00948, partly present)]
1) Hydroxyproline <=> cis-4-Hydroxy-D-proline (R03296, EC 5.1.1.8). Catalysed by 4-hydroxyproline epimerase: H9L17_07610.
2) cis-4-Hydroxy-D-proline => 1-Pyrroline-4-hydroxy-2-carboxylate. Reaction R11428. No gene is listed for this step.
3) 1-Pyrroline-4-hydroxy-2-carboxylate => 2,5-Dioxopentanoate. 1-Pyrroline-4-hydroxy-2-carboxylate + H2O <=> 2,5-Dioxopentanoate + Ammonia (R02280, EC 3.5.4.22). Catalysed by 1-pyrroline-4-hydroxy-2-carboxylate deaminase: H9L17_07615.
4) 2,5-Dioxopentanoate => 2-Oxoglutarate. 2,5-Dioxopentanoate + NADP+ + H2O <=> 2-Oxoglutarate + NADPH + H+ (R00264, EC 1.2.1.26). Catalysed by 2,5-dioxopentanoate dehydrogenase: H9L17_07620.

[Further reactions]
* L-Alanine <=> D-Alanine (R00401, EC 5.1.1.1). Catalysed by alanine racemase: alr (H9L17_15235).
* D-Alanine => D-Alanyl-D-alanine. ATP + 2 D-Alanine <=> ADP + Orthophosphate + D-Alanyl-D-alanine (R01150, EC 6.3.2.4). Catalysed by D-alanine-D-alanine ligase: H9L17_10715.
* N-Acetyl-D-glutamate <=> N-Acetyl-L-glutamate (R13097, EC 5.1.1.25). Catalysed by L-Ala-D/L-Glu epimerase / N-acetyl-D-glutamate racemase: H9L17_02585.
* D-Phenylalanine => Phenylpyruvate. D-Phenylalanine + H2O + Quinone <=> Phenylpyruvate + Ammonia + Hydroquinone (R01374, EC 1.4.5.1). Catalysed by D-amino-acid dehydrogenase: H9L17_12670.
* LL-2,6-Diaminoheptanedioate <=> meso-2,6-Diaminoheptanedioate (R02735, EC 5.1.1.7). Catalysed by diaminopimelate epimerase: H9L17_08870.
* meso-2,6-Diaminoheptanedioate => L-Lysine. meso-2,6-Diaminoheptanedioate <=> L-Lysine + CO2 (R00451, EC 4.1.1.20). Catalysed by diaminopimelate decarboxylase: lysA (H9L17_02570); bifunctional diaminopimelate decarboxylase / aspartate kinase: H9L17_12615.
